A KEGG organism pathway
Organism: Virgibacillus halodenitrificans (Prokaryotes > Bacteria > Bacilli > Virgibacillus)
The steps and any description are KEGG's general ones. This genome's genes are matched to them by orthology.

Reaction sequence 1:
1) alpha-D-Glucose => alpha-D-Glucose 6-phosphate. ATP + alpha-D-Glucose <=> ADP + alpha-D-Glucose 6-phosphate (R01786, EC 2.7.1.2). Catalysed by glucokinase: BME96_08780, BME96_14440, BME96_16260.
2) alpha-D-Glucose 6-phosphate <=> D-Fructose 6-phosphate (R13199, EC 5.3.1.9). Catalysed by glucose-6-phosphate isomerase: BME96_12220.
3) D-Fructose 6-phosphate => D-Fructose 1,6-bisphosphate. ATP + D-Fructose 6-phosphate <=> ADP + D-Fructose 1,6-bisphosphate (R00756, EC 2.7.1.11). Catalysed by 6-phosphofructokinase 1: BME96_07595.
4) D-Fructose 1,6-bisphosphate <=> Glycerone phosphate + D-Glyceraldehyde 3-phosphate (R01068, EC 4.1.2.13). Catalysed by fructose-bisphosphate aldolase, class I: BME96_06430; fructose-bisphosphate aldolase, class II: BME96_16920.
5) Glycerone phosphate <=> D-Glyceraldehyde 3-phosphate. D-Glyceraldehyde 3-phosphate <=> Glycerone phosphate (R01015, EC 5.3.1.1). Catalysed by triosephosphate isomerase (TIM): BME96_13165.
6) D-Glyceraldehyde 3-phosphate <=> 3-Phospho-D-glyceroyl phosphate. D-Glyceraldehyde 3-phosphate + Orthophosphate + NAD+ <=> 3-Phospho-D-glyceroyl phosphate + NADH + H+ (R01061, EC 1.2.1.12, 1.2.1.59). Catalysed by glyceraldehyde 3-phosphate dehydrogenase (phosphorylating): BME96_13175; glyceraldehyde-3-phosphate dehydrogenase (NAD(P)+) (phosphorylating): BME96_07660. Alternatively: D-Glyceraldehyde 3-phosphate + Orthophosphate + NADP+ <=> 3-Phospho-D-glyceroyl phosphate + NADPH + H+ (R01063, EC 1.2.1.59). Catalysed by glyceraldehyde-3-phosphate dehydrogenase (NAD(P)+) (phosphorylating): BME96_07660.
7) 3-Phospho-D-glyceroyl phosphate <=> 3-Phospho-D-glycerate. ATP + 3-Phospho-D-glycerate <=> ADP + 3-Phospho-D-glyceroyl phosphate (R01512, EC 2.7.2.3). Catalysed by phosphoglycerate kinase: BME96_13170.
8) 3-Phospho-D-glycerate <=> 2-Phospho-D-glycerate. 2-Phospho-D-glycerate <=> 3-Phospho-D-glycerate (R01518, EC 5.4.2.11, 5.4.2.12). Catalysed by 2,3-bisphosphoglycerate-dependent phosphoglycerate mutase: BME96_18125; 2,3-bisphosphoglycerate-independent phosphoglycerate mutase: BME96_13160; 2,3-bisphosphoglycerate-dependent phosphoglycerate mutase: BME96_06375.
9) 2-Phospho-D-glycerate <=> Phosphoenolpyruvate. 2-Phospho-D-glycerate <=> Phosphoenolpyruvate + H2O (R00658, EC 4.2.1.11). Catalysed by enolase 1/2/3: BME96_13155.
10) Phosphoenolpyruvate => Pyruvate. ATP + Pyruvate <=> ADP + Phosphoenolpyruvate (R00200, EC 2.7.1.40). Catalysed by pyruvate kinase: BME96_07600.

Reaction sequence 2:
1) Oxaloacetate => Phosphoenolpyruvate. ATP + Oxaloacetate <=> ADP + Phosphoenolpyruvate + CO2 (R00341, EC 4.1.1.49). Catalysed by phosphoenolpyruvate carboxykinase (ATP): BME96_12100.
2) Phosphoenolpyruvate <=> 2-Phospho-D-glycerate. Reaction R00658 (BME96_13155), as in step 9 of reaction sequence 1.
3) 2-Phospho-D-glycerate <=> 3-Phospho-D-glycerate. Reaction R01518 (BME96_18125, BME96_13160, BME96_06375), as in step 8 of reaction sequence 1.
4) 3-Phospho-D-glycerate <=> 3-Phospho-D-glyceroyl phosphate. Reaction R01512 (BME96_13170), as in step 7 of reaction sequence 1.
5) 3-Phospho-D-glyceroyl phosphate <=> D-Glyceraldehyde 3-phosphate. Reaction R01061 (BME96_13175, BME96_07660), as in step 6 of reaction sequence 1. Alternatively: Reaction R01063 (BME96_07660), as in step 6 of reaction sequence 1.
6) D-Glyceraldehyde 3-phosphate <=> Glycerone phosphate. Reaction R01015 (BME96_13165), as in step 5 of reaction sequence 1.
7) Glycerone phosphate + D-Glyceraldehyde 3-phosphate <=> D-Fructose 1,6-bisphosphate. Reaction R01068 (BME96_06430, BME96_16920), as in step 4 of reaction sequence 1.
8) D-Fructose 1,6-bisphosphate => D-Fructose 6-phosphate. D-Fructose 1,6-bisphosphate + H2O <=> D-Fructose 6-phosphate + Orthophosphate (R00762, EC 3.1.3.11). Catalysed by fructose-1,6-bisphosphatase III: BME96_03420.

Reaction sequence 3:
1) Pyruvate + Thiamin diphosphate => 2-(alpha-Hydroxyethyl)thiamine diphosphate. Pyruvate + Thiamin diphosphate <=> 2-(alpha-Hydroxyethyl)thiamine diphosphate + CO2 (R00014, EC 1.2.4.1). Catalysed by pyruvate dehydrogenase E1 component subunit alpha: BME96_11480; pyruvate dehydrogenase E1 component subunit beta: BME96_11475.
2) 2-(alpha-Hydroxyethyl)thiamine diphosphate + Enzyme N6-(lipoyl)lysine <=> [Dihydrolipoyllysine-residue acetyltransferase] S-acetyldihydrolipoyllysine + Thiamin diphosphate (R03270, EC 1.2.4.1). Catalysed by pyruvate dehydrogenase E1 component subunit alpha: BME96_11480; pyruvate dehydrogenase E1 component subunit beta: BME96_11475.
3) [Dihydrolipoyllysine-residue acetyltransferase] S-acetyldihydrolipoyllysine <=> Acetyl-CoA + Enzyme N6-(dihydrolipoyl)lysine. Acetyl-CoA + Enzyme N6-(dihydrolipoyl)lysine <=> CoA + [Dihydrolipoyllysine-residue acetyltransferase] S-acetyldihydrolipoyllysine (R02569, EC 2.3.1.12). Catalysed by pyruvate dehydrogenase E2 component (dihydrolipoyllysine-residue acetyltransferase): BME96_11470.
- Alternative to steps 1-3: Pyruvate => Acetyl-CoA. Pyruvate + CoA + NAD+ <=> Acetyl-CoA + CO2 + NADH + H+ (R00209, EC 1.2.1.104). Catalysed by pyruvate dehydrogenase E1 component subunit alpha: BME96_11480; pyruvate dehydrogenase E1 component subunit beta: BME96_11475; dihydrolipoyl dehydrogenase: BME96_09305, BME96_11465; pyruvate dehydrogenase E2 component (dihydrolipoyllysine-residue acetyltransferase): BME96_11470.
4) Enzyme N6-(dihydrolipoyl)lysine <=> Enzyme N6-(lipoyl)lysine. Enzyme N6-(dihydrolipoyl)lysine + NAD+ <=> Enzyme N6-(lipoyl)lysine + NADH + H+ (R07618, EC 1.8.1.4). Catalysed by dihydrolipoyl dehydrogenase: BME96_09305, BME96_11465.

Further reactions:
- alpha-D-Glucose <=> beta-D-Glucose (R01602, EC 5.1.3.3). Catalysed by aldose 1-epimerase: BME96_16315.
- beta-D-Glucose => beta-D-Glucose 6-phosphate. ATP + beta-D-Glucose <=> ADP + beta-D-Glucose 6-phosphate (R01600, EC 2.7.1.2). Catalysed by glucokinase: BME96_08780, BME96_14440, BME96_16260.
- alpha-D-Glucose 6-phosphate <=> beta-D-Glucose 6-phosphate (R02739, EC 5.3.1.9). Catalysed by glucose-6-phosphate isomerase: BME96_12220.
- alpha-D-Glucose 6-phosphate <=> beta-D-Fructose 6-phosphate (R02740, EC 5.3.1.9). Catalysed by glucose-6-phosphate isomerase: BME96_12220.
- Acetyl-CoA => Acetate. ATP + Acetate + CoA <=> ADP + Acetyl-CoA + Orthophosphate (R00229, EC 6.2.1.13). Catalysed by acetate---CoA ligase (ADP-forming): BME96_12040.
- Acetate => Acetyl-CoA. ATP + Acetate + CoA <=> AMP + Diphosphate + Acetyl-CoA (R00235, EC 6.2.1.1). Catalysed by acetyl-CoA synthetase: BME96_00145, BME96_03160.
- Acetaldehyde <=> Acetate. Acetaldehyde + NAD+ + H2O <=> Acetate + NADH + H+ (R00710, EC 1.2.1.3). Catalysed by aldehyde dehydrogenase (NAD+): BME96_06210, BME96_06500, BME96_09365, BME96_12005, BME96_15645.
- Acetaldehyde <=> Acetate. Acetaldehyde + NADP+ + H2O <=> Acetate + NADPH + H+ (R00711, EC 1.2.1.-). Catalysed by aldehyde dehydrogenase: BME96_13585.
- Ethanol <=> Acetaldehyde. Ethanol + NAD+ <=> Acetaldehyde + NADH + H+ (R00754, EC 1.1.1.1). Catalysed by S-(hydroxymethyl)glutathione dehydrogenase / alcohol dehydrogenase: BME96_01605; alcohol dehydrogenase, propanol-preferring: BME96_05305.
- D-Glucose 1-phosphate <=> alpha-D-Glucose 6-phosphate (R00959, EC 5.4.2.2). Catalysed by phosphoglucomutase: BME96_17135.
- D-Glucose => alpha-D-Glucose 6-phosphate. Protein N(pi)-phospho-L-histidine + D-Glucose <=> Protein histidine + alpha-D-Glucose 6-phosphate (R02738, EC 2.7.1.199). Catalysed by sugar PTS system EIIA component: BME96_14850, BME96_17835; maltose/glucose PTS system EIICB component: BME96_14845; glucose PTS system EIICBA or EIICB component: BME96_17970.
- Salicin => Salicin 6-phosphate. Protein N(pi)-phospho-L-histidine + Salicin <=> Protein histidine + Salicin 6-phosphate (R04394, EC 2.7.1.-). Catalysed by sugar PTS system EIIA component: BME96_14850, BME96_17835.
- Salicin 6-phosphate => beta-D-Glucose 6-phosphate. Salicin 6-phosphate + H2O <=> Salicyl alcohol + beta-D-Glucose 6-phosphate (R05134, EC 3.2.1.86). Catalysed by 6-phospho-beta-glucosidase: BME96_16595, BME96_18565.
- Arbutin => Arbutin 6-phosphate. Protein N(pi)-phospho-L-histidine + Arbutin <=> Protein histidine + Arbutin 6-phosphate (R05132, EC 2.7.1.-). Catalysed by sugar PTS system EIIA component: BME96_14850, BME96_17835.
- Arbutin 6-phosphate => beta-D-Glucose 6-phosphate. Arbutin 6-phosphate + H2O <=> Hydroquinone + beta-D-Glucose 6-phosphate (R05133, EC 3.2.1.86). Catalysed by 6-phospho-beta-glucosidase: BME96_16595, BME96_18565.

The pathway described above: Glycolysis / Gluconeogenesis - Virgibacillus halodenitrificans
KEGG pathway vhl00010
Class: Metabolism > Carbohydrate metabolism

Glycolysis is the process of converting glucose into pyruvate and generating small amounts of ATP (energy) and NADH (reducing power). It is a central pathway that produces important precursor metabolites: six-carbon compounds of glucose-6P and fructose-6P and three-carbon compounds of glycerone-P, glyceraldehyde-3P, glycerate-3P, phosphoenolpyruvate, and pyruvate. Acetyl-CoA, another important precursor metabolite, is produced by oxidative decarboxylation of pyruvate. When the enzyme genes of this pathway are examined in completely sequenced genomes, the reaction steps of three-carbon compounds from glycerone-P to pyruvate form a conserved core module, which is found in almost all organisms and which sometimes contains operon structures in bacterial genomes. Gluconeogenesis is a synthesis pathway of glucose from noncarbohydrate precursors. It is essentially a reversal of glycolysis with minor variations of alternative paths.

Modules complete in this genome:
- Glycolysis, core module involving three-carbon compounds (M00002)
- Gluconeogenesis, oxaloacetate => fructose-6P (M00003)
- Glycolysis (Embden-Meyerhof pathway), glucose => pyruvate (M00001)
- Pyruvate oxidation, pyruvate => acetyl-CoA (M00307)
